A KEGG organism pathway
Organism: Rahnella victoriana (Prokaryotes > Bacteria > Enterobacteria > Rahnella)
Projected from a reference pathway through KEGG orthologs, so not all of it need apply to this organism.

[Reactions]
L-Asparagine => L-Aspartate. L-Asparagine + H2O <=> L-Aspartate + Ammonia (R00485, EC 3.5.1.1). Catalysed by L-asparaginase: ansA (J9880_19215); L-asparaginase / beta-aspartyl-peptidase: J9880_14955.
3-Cyano-L-alanine => gamma-Glutamyl-beta-cyanoalanine. 3-Cyano-L-alanine + L-Glutamate <=> gamma-Glutamyl-beta-cyanoalanine + H2O (R03970, EC 2.3.2.2). Catalysed by gamma-glutamyltranspeptidase / glutathione hydrolase: ggt (J9880_02680), J9880_17700.
3-Aminopropiononitrile => gamma-Glutamyl-beta-aminopropiononitrile. 3-Aminopropiononitrile + L-Glutamate <=> gamma-Glutamyl-beta-aminopropiononitrile + H2O (R03971, EC 2.3.2.2). Catalysed by gamma-glutamyltranspeptidase / glutathione hydrolase: ggt, J9880_17700.
Dhurrin => (S)-4-Hydroxymandelonitrile. Dhurrin + H2O <=> (S)-4-Hydroxymandelonitrile + beta-D-Glucose (R10035, EC 3.2.1.21). Catalysed by beta-glucosidase: bglX (J9880_10430).
Glycine <=> L-Serine. 5,10-Methylenetetrahydrofolate + Glycine + H2O <=> Tetrahydrofolate + L-Serine (R00945, EC 2.1.2.1). Catalysed by glycine hydroxymethyltransferase: J9880_12970.
Prunasin => Mandelonitrile. Prunasin + H2O <=> Mandelonitrile + D-Glucose (R02558, EC 3.2.1.21). Catalysed by beta-glucosidase: bglX.
Amygdalin => Prunasin. Prunasin + D-Glucose <=> Amygdalin + H2O (R02985, EC 3.2.1.21). Catalysed by beta-glucosidase: bglX.
Lotaustralin => (2R)-2-Hydroxy-2-methylbutanenitrile. Lotaustralin + H2O <=> (2R)-2-Hydroxy-2-methylbutanenitrile + beta-D-Glucose (R10039, EC 3.2.1.21). Catalysed by beta-glucosidase: bglX.
Linamarin => Acetone cyanohydrin. Linamarin + H2O <=> Acetone cyanohydrin + beta-D-Glucose (R10040, EC 3.2.1.21). Catalysed by beta-glucosidase: bglX.

The pathway described above: Cyanoamino acid metabolism - Rahnella victoriana
KEGG pathway rvc00460
Class: Metabolism > Metabolism of other amino acids
